A KEGG organism pathway
Organism: Streptomyces glaucescens (Prokaryotes > Bacteria > Actinomycetota > Streptomyces)
The steps and any description are KEGG's general ones. This genome's genes are matched to them by orthology.

Genes
- SGLAU_22870: putative DNA repair protein [K10979]
- SGLAU_03430: secreted protein [K10979]
- SGLAU_27360: DNA polymerase LigD, polymerase domain-containing protein [K01971; EC 6.5.1.1]
- SGLAU_02470: ATP-dependent DNA ligase [K01971; EC 6.5.1.1]
- SGLAU_22865: DNA polymerase LigD, polymerase domain-containing protein [K01971; EC 6.5.1.1]

The pathway described above: Non-homologous end-joining - Streptomyces glaucescens
KEGG pathway sgu03450
Class: Genetic Information Processing > Replication and repair
